Organism: Gracilibacillus orientalis. Proteins placed by automatic annotation (unreviewed entries).

Sub-pathway: 1,4-dihydroxy-2-naphthoate from chorismate
Step 1 of 7: isochorismate synthase (EC 5.4.4.2). Genes: menF (SAMN04487943_12137, A0A1I4R7G2)
  chorismate = isochorismate [RHEA:18985]
Step 2 of 7: 2-succinyl-5-enolpyruvyl-6-hydroxy-3-cyclohexene-1-carboxylic-acid synthase (EC 2.2.1.9). Genes: menD (SAMN04487943_12138, A0A1I4R7C5)
  isochorismate + 2-oxoglutarate + H(+) = 5-enolpyruvoyl-6-hydroxy-2-succinyl-cyclohex-3-ene-1-carboxylate + CO2 [RHEA:25593]
Step 3 of 7: 2-succinyl-6-hydroxy-2,4-cyclohexadiene-1-carboxylate synthase (EC 4.2.99.20). Genes: menH (SAMN04487943_12139, A0A1I4R8M6)
  5-enolpyruvoyl-6-hydroxy-2-succinyl-cyclohex-3-ene-1-carboxylate = (1R,6R)-6-hydroxy-2-succinyl-cyclohexa-2,4-diene-1-carboxylate + pyruvate [RHEA:25597]
Step 5 of 7: o-succinylbenzoate--CoA ligase (EC 6.2.1.26). Genes: menE (SAMN04487943_12141, A0A1I4R7N2)
  2-succinylbenzoate + ATP + CoA = 2-succinylbenzoyl-CoA + AMP + diphosphate [RHEA:17009]
Step 6 of 7: 1,4-dihydroxy-2-naphthoyl-CoA synthase (EC 4.1.3.36). Genes: menB (SAMN04487943_12140, A0A1I4R7N8)
  2-succinylbenzoyl-CoA + H(+) = 1,4-dihydroxy-2-naphthoyl-CoA + H2O [RHEA:26562]

Not placed at a step:
Other members. Genes: SAMN04487943_10976 (A0A1I4NQ74)

Pathway: 1,4-dihydroxy-2-naphthoate biosynthesis (quinol/quinone metabolism) in Gracilibacillus orientalis.
